Solute transport > carrier-mediated transport > maltose transporter (MEX)
Pisum sativum, MapMan bin assignment (PLAZA 5.0)

Identifier: 24.2.14
Parent bin: Solute transport > carrier-mediated transport

Genes assigned to this bin (1):
- Psat0s2502g0200
